Oxidative phosphorylation - Aeromonas salmonicida subsp. salmonicida A449
KEGG pathway asa00190
Organism: Aeromonas salmonicida subsp. salmonicida A449 (Prokaryotes > Bacteria > other Gammaproteobacteria > Aeromonas)
Projected from a reference pathway through KEGG orthologs, so not all of it need apply to this organism.
Class: Metabolism > Energy metabolism

Reactions:
* Succinate + Quinone => Fumarate + Hydroquinone. Quinone + Succinate <=> Hydroquinone + Fumarate (R02164, EC 1.3.5.1). Catalysed by succinate dehydrogenase flavoprotein subunit: sdhA (ASA_2359); succinate dehydrogenase iron-sulfur subunit: sdhB (ASA_2358); succinate dehydrogenase cytochrome b subunit: sdhC (ASA_2361); succinate dehydrogenase membrane anchor subunit: sdhD (ASA_2360); succinate dehydrogenase flavoprotein subunit: frdA (ASA_1105); succinate dehydrogenase iron-sulfur subunit: frdB (ASA_1104); succinate dehydrogenase subunit C: frdC (ASA_1103); succinate dehydrogenase subunit D: frdD (ASA_1102).
* Ubiquinone + NADH + H+ => Ubiquinol + NAD+. Ubiquinone + NADH + H+ + 4 H+ <=> Ubiquinol + NAD+ + 4 H+ (R11945, EC 7.1.1.2). Catalysed by NADH-quinone oxidoreductase subunit A: nuoA (ASA_1736); NADH-quinone oxidoreductase subunit B: nuoB (ASA_1735); NADH-quinone oxidoreductase subunit E: nuoE (ASA_1733); NADH-quinone oxidoreductase subunit F: nuoF (ASA_1732); NADH-quinone oxidoreductase subunit G: nuoG (ASA_1731); NADH-quinone oxidoreductase subunit H: nuoH (ASA_1730); NADH-quinone oxidoreductase subunit I: nuoI (ASA_1729); NADH-quinone oxidoreductase subunit J: nuoJ (ASA_1728); NADH-quinone oxidoreductase subunit K: nuoK (ASA_1727); NADH-quinone oxidoreductase subunit L: nuoL (ASA_1726); NADH-quinone oxidoreductase subunit M: nuoM (ASA_1725); NADH-quinone oxidoreductase subunit N: nuoN (ASA_1724); NADH-quinone oxidoreductase subunit C/D: nuoCD (ASA_1734).

Other genes on the map:
* ndh (ASA_2584): NADH dehydrogenase [K03885; EC 1.6.5.9]
* petA (ASA_0335): ubiquinol-cytochrome c reductase, iron-sulfur subunit [K00411; EC 7.1.1.8]
* petB (ASA_0336): ubiquinol-cytochrome c reductase, cytochrome b [K00412]
* petC (ASA_0337): ubiquinol-cytochrome c reductase, cytochrome c1 [K00413]
* cyoE (ASA_2957): protohaeme IX farnesyltransferase [K02257; EC 2.5.1.141]
* cyoD (ASA_2958): cytochrome O ubiquinol oxidase protein CyoD [K02300]
* ccoN (ASA_1985): cytochrome c oxidase, cbb3-type, subunit I [K00404; EC 7.1.1.9]
* ccoO (ASA_1984): cytochrome c oxidase, cbb3-type, subunit II [K00405]
* ccoQ (ASA_1983): cytochrome c oxidase, Cbb3-type, CcoQ subunit [K00407]
* ccoP (ASA_1982): cytochrome c oxidase, cbb3-type, subunit CcoP [K00406]
* cyoC (ASA_2959): cytochrome o ubiquinol oxidase subunit III [K02299]
* cyoB (ASA_2960): cytochrome o ubiquinol oxidase subunit I [K02298; EC 7.1.1.3]
* cyoA (ASA_2961): cytochrome o ubiquinol oxidase subunit II [K02297; EC 7.1.1.3]
* cydA (ASA_0737): Cytochrome d ubiquinol oxidase, subunit I [K00425; EC 7.1.1.7]
* cydA (ASA_2721): cytochrome d ubiquinol oxidase, subunit I [K00425; EC 7.1.1.7]
* cydB (ASA_0738): cytochrome d ubiquinol oxidase, subunit II [K00426; EC 7.1.1.7]
* cydB (ASA_2720): cytochrome d ubiquinol oxidase, subunit II [K00426; EC 7.1.1.7]
* ASA_0739: conserved hypothetical protein [K00424; EC 7.1.1.7]
* ASA_2719: cyd operon protein YbgT [K00424; EC 7.1.1.7]
* atpA (ASA_4352): F0F1 ATP synthase subunit alpha [K02111; EC 7.1.2.2, 7.2.2.1]
* atpD (ASA_4350): F0F1 ATP synthase subunit beta [K02112; EC 7.1.2.2, 7.2.2.1]
* atpG (ASA_4351): F0F1 ATP synthase subunit gamma [K02115]
* atpH (ASA_4353): F0F1 ATP synthase subunit delta [K02113]
* atpC (ASA_4349): F0F1 ATP synthase subunit epsilon [K02114]
* atpB (ASA_4356): F0F1 ATP synthase subunit A [K02108]
* atpF (ASA_4354): F0F1 ATP synthase subunit B [K02109]
* atpE (ASA_4355): F0F1 ATP synthase subunit C [K02110]
* ppa (ASA_0770): inorganic pyrophosphatase [K01507; EC 3.6.1.1]
* ASA_3001: manganese-dependent inorganic pyrophosphatase [K15986; EC 3.6.1.1]
* ppk (ASA_1502): polyphosphate kinase [K00937; EC 2.7.4.1]
* ASA_2687: conserved hypothetical protein [K22468; EC 2.7.4.34]

Modules complete in this genome:
* Fumarate reductase, prokaryotes (M00150)
* Cytochrome c oxidase, cbb3-type (M00156)
* Cytochrome bd ubiquinol oxidase (M00153)
* NADH:quinone oxidoreductase, prokaryotes (M00144)
* Succinate dehydrogenase, prokaryotes (M00149)
* Cytochrome bc1 complex respiratory unit (M00151)
* Cytochrome o ubiquinol oxidase (M00417)
* F-type ATPase, prokaryotes and chloroplasts (M00157)
